CTP biosynthesis via de novo pathway in Paraburkholderia acidisoli

Class: Pyrimidine metabolism. Proteins placed by automatic annotation (unreviewed entries).

Sub-pathway: UDP from UMP (UMPK route)
Step 1 of 1: UMP kinase (EC 2.7.4.22). Genes: pyrH (FAZ98_06185, A0A7Z2GGE6)
  UMP + ATP = UDP + ADP [RHEA:24400]

Sub-pathway: CTP from UDP
Step 2 of 2: CTP synthase (glutamine hydrolyzing) (EC 6.3.4.2). Genes: pyrG (FAZ98_05625, A0A7Z2JF96)
  UTP + L-glutamine + ATP + H2O = CTP + L-glutamate + ADP + phosphate + 2 H(+) [RHEA:26426]
  UTP + NH4(+) + ATP = CTP + ADP + phosphate + 2 H(+) [RHEA:16597]
  L-glutamine + H2O = L-glutamate + NH4(+) [RHEA:15889]
